Organism: Zea mays
Source: MapMan bin assignment (PLAZA 5.0)

Factor (2):
- LOC103643820 (5'-AMP-activated protein kinase-related)
- LOC103625980 (protein FLOURY ENDOSPERM 6, chloroplastic)

Factor (1):
- LOC103654861 (intracellular protein transport protein USO1)

Factor (2):
- LOC103630123 (MAR-binding filament-like protein 1)
- LOC103651743 (MAR-binding filament-like protein 1)

MapMan bin: Carbohydrate metabolism > starch metabolism > granule initiation
Identifier: 3.2.1
Parent bin: Carbohydrate metabolism > starch metabolism
Child terms with annotated genes: Carbohydrate metabolism > starch metabolism > granule initiation > initiation factor (PTST2) (2); Carbohydrate metabolism > starch metabolism > granule initiation > initiation factor (MRC/PII1) (1); Carbohydrate metabolism > starch metabolism > granule initiation > initiation factor (MFP1) (2)
